Photosynthesis > calvin cycle > ribulose-1,5-bisphosphat carboxylase/oxygenase (RuBisCo) activity > RuBisCo regulation > rbcL-mRNA stability factor (MRL1)
Asparagus officinalis, MapMan bin assignment (PLAZA 5.0)

Identifier: 1.2.1.3.5
Parent bin: Photosynthesis > calvin cycle > ribulose-1,5-bisphosphat carboxylase/oxygenase (RuBisCo) activity > RuBisCo regulation

Genes assigned to this bin (1):
- evm.TU.AsparagusV1_04.3120.V1.1
